MapMan bin: Secondary metabolism > phenolics > flavonoid biosynthesis > flavonols
Species: Allium sativum
Database: MapMan bin assignment (PLAZA 5.0)
Identifier: 9.2.2.6
Parent bin: Secondary metabolism > phenolics > flavonoid biosynthesis
Child terms with annotated genes: Secondary metabolism > phenolics > flavonoid biosynthesis > flavonols > flavonol synthase (1)

Secondary metabolism > phenolics > flavonoid biosynthesis > flavonols > flavonol synthase (1):
- Asa4G00529
